Organism: Tetragenococcus muriaticus 3MR10-3. Proteins placed by automatic annotation (unreviewed entries).

Sub-pathway: glycine from L-serine
Step 1 of 1: glycine hydroxymethyltransferase (EC 2.1.2.1). Genes: glyA (TMU3MR103_0182, A0A091C8C7)
  (6R)-5,10-methylene-5,6,7,8-tetrahydrofolate + glycine + H2O = (6S)-5,6,7,8-tetrahydrofolate + L-serine [RHEA:15481]

Pathway: glycine biosynthesis (amino-acid biosynthesis) in Tetragenococcus muriaticus 3MR10-3.
